Eremothecium sinecaudum ATCC 58844

Carbohydrate-active enzymes of this genome, by CAZy family (locus or protein name [GenBank protein]).
Taxonomy ID: 45286
Lineage: cellular organisms; Eukaryota; Opisthokonta; Fungi; Dikarya; Ascomycota; saccharomyceta; Saccharomycotina; Saccharomycetes; Saccharomycetales; Saccharomycetaceae; Eremothecium
Glycoside Hydrolases (GH) in 43 proteins; GlycosylTransferases (GT) in 55 proteins; Carbohydrate Esterases (CE) in 1 proteins; Auxiliary Activitys (AA) in 5 proteins; Carbohydrate-Binding Modules (CBM) in 9 proteins

GH2 (1): AW171_hschr74493 [AMD22455.1]
GH5 (4): AW171_hschr74460 [AMD22423.1]; AW171_hschr84964 [AMD22901.1]; AW171_hschr52916 [AMD20986.1]; AW171_hschr63925 [AMD21928.1]
GH13+GH133 (1): AW171_hschr42292 [AMD20400.1]
GH15 (1): AW171_hschr42430 [AMD20535.1]
GH16 (2): AW171_hschr74207 [AMD22184.1]; AW171_hschr74178 [AMD22156.1]
GH17 (3): AW171_hschr63776 [AMD21802.1]; AW171_hschr63973 [AMD21974.1]; AW171_hschr63983 [AMD21984.1]
GH18 (1): AW171_hschr74041 [AMD22033.1]
GH31 (1): AW171_hschr31662 [AMD19809.1]
GH37 (1): AW171_hschr53222 [AMD21280.1]
GH38 (1): AW171_hschr42395 [AMD20502.1]
GH47 (3): AW171_hschr74005 [AMD22002.1]; AW171_hschr74112 [AMD22101.1]; AW171_hschr42101 [AMD20217.1]
GH63 (1): AW171_hschr53438 [AMD21486.1]
GH65 (1): AW171_hschr42371 [AMD20478.1]
GH72 (3): AW171_hschr2112 [AMD18604.1]; AW171_hschr42630 [AMD20723.1]; AW171_hschr279 [AMD18573.1]
GH72+CBM43 (3): AW171_hschr63816 [AMD21838.1]; AW171_hschr63981 [AMD21982.1]; AW171_hschr63980 [AMD21981.1]
GH76 (4): AW171_hschr42126 [AMD20241.1]; AW171_hschr42127 [AMD20242.1]; AW171_hschr31498 [AMD19657.1]; AW171_hschr31497 [AMD19656.1]
GH81 (1): AW171_hschr2531 [AMD19000.1]
GH85+GH85 (1): AW171_hschr227 [AMD18524.1]
GH92 (1): AW171_hschr53134 [AMD21199.1]
GH125 (1): AW171_hschr63526 [AMD21567.1]
GH132 (2): AW171_hschr74453 [AMD22417.1]; AW171_hschr31532 [AMD19682.1]
GH134 (1): AW171_hschr73998 [AMD21995.1]
GHnc (2): AW171_hschr2221 [AMD18706.1]; AW171_hschr31329 [AMD19491.1]
GT1 (3): AW171_hschr74326 [AMD22299.1]; AW171_hschr74416 [AMD22381.1]; AW171_hschr31370 [AMD19532.1]
GT2 (5): AW171_hschr21259 [AMD19429.1]; AW171_hschr74072 [AMD22062.1]; AW171_hschr74073 [AMD22063.1]; AW171_hschr42291 [AMD20399.1]; AW171_hschr53352 [AMD21402.1]
GT3 (1): AW171_hschr63915 [AMD21919.1]
GT4 (3): AW171_hschr53093 [AMD21160.1]; AW171_hschr53319 [AMD21369.1]; AW171_hschr53009 [AMD21076.1]
GT8 (2): AW171_hschr2216 [AMD18702.1]; AW171_hschr84543 [AMD22497.1]
GT15 (4): AW171_hschr84540 [AMD22494.1]; AW171_hschr63498 [AMD21543.1]; AW171_hschr42706 [AMD20789.1]; AW171_hschr42689 [AMD20773.1]
GT20 (3): AW171_hschr74241 [AMD22217.1]; AW171_hschr74437 [AMD22401.1]; AW171_hschr2306 [AMD18789.1]
GT21 (1): AW171_hschr53194 [AMD21259.1]
GT22 (4): AW171_hschr84740 [AMD22689.1]; AW171_hschr31923 [AMD20053.1]; AW171_hschr63662 [AMD21693.1]; AW171_hschr21267 [AMD19437.1]
GT24 (1): AW171_hschr52988 [AMD21055.1]
GT32 (3): AW171_hschr42152 [AMD20267.1]; AW171_hschr84757 [AMD22705.1]; AW171_hschr63520 [AMD21562.1]
GT33 (1): AW171_hschr2282 [AMD18766.1]
GT34 (2): AW171_hschr42231 [AMD20342.1]; AW171_hschr31643 [AMD19791.1]
GT35 (1): AW171_hschr74205 [AMD22182.1]
GT39 (4): AW171_hschr52900 [AMD20971.1]; AW171_hschr2206 [AMD18693.1]; AW171_hschr2189 [AMD18677.1]; AW171_hschr63697 [AMD21726.1]
GT48 (3): AW171_hschr84751 [AMD22699.1]; AW171_hschr63817 [AMD21839.1]; AW171_hschr63982 [AMD21983.1]
GT50 (1): AW171_hschr84818 [AMD22764.1]
GT57 (2): AW171_hschr32029 [AMD20153.1]; AW171_hschr53167 [AMD21232.1]
GT58 (1): AW171_hschr42345 [AMD20452.1]
GT59 (1): AW171_hschr2149 [AMD18640.1]
GT62 (3): AW171_hschr84634 [AMD22585.1]; AW171_hschr53098 [AMD21165.1]; AW171_hschr42170 [AMD20284.1]
GT66 (1): AW171_hschr53457 [AMD21505.1]
GT71 (4): AW171_hschr42225 [AMD20336.1]; AW171_hschr74131 [AMD22118.1]; AW171_hschr84908 [AMD22849.1]; AW171_hschr74263 [AMD22238.1]
GT76 (1): AW171_hschr53226 [AMD21284.1]
CE4 (1): AW171_hschr84651 [AMD22601.1]
AA1 (4): AW171_hschr42079 [AMD20196.1]; AW171_hschr31355 [AMD19517.1]; AW171_hschr52941 [AMD21008.1]; AW171_hschr42807 [AMD20886.1]
AA6 (1): AW171_hschr84670 [AMD22620.1]
CBM18+GH16 (1): AW171_hschr42387 [AMD20494.1]
CBM21 (2): AW171_hschr84933 [AMD22874.1]; AW171_hschr31872 [AMD20004.1]
CBM48 (2): AW171_hschr21238 [AMD19408.1]; AW171_hschr74483 [AMD22446.1]
CBM48+GH13 (1): AW171_hschr42530 [AMD20629.1]